L-serine biosynthesis in Brachyspira pilosicoli 95/1000

Class: Amino-acid biosynthesis. Proteins placed by automatic annotation (unreviewed entries).

Sub-pathway: L-serine from 3-phospho-D-glycerate
Step 1 of 3: phosphoglycerate dehydrogenase (EC 1.1.1.95); 2-oxoglutarate reductase (EC 1.1.1.399). Genes: serA (BP951000_0366, D8IB48)
  (2R)-3-phosphoglycerate + NAD(+) = 3-phosphooxypyruvate + NADH + H(+) [RHEA:12641]
  (R)-2-hydroxyglutarate + NAD(+) = 2-oxoglutarate + NADH + H(+) [RHEA:49612]
Step 3 of 3: phosphoserine phosphatase (EC 3.1.3.3). Genes: serB (BP951000_0367, D8IB49)
  O-phospho-D-serine + H2O = D-serine + phosphate [RHEA:24873]
  O-phospho-L-serine + H2O = L-serine + phosphate [RHEA:21208]
